A KEGG organism pathway
Organism: Plectropomus leopardus (leopard coralgrouper) (Eukaryotes > Animals > Fishes > other Teleostei)
Genes are placed on KEGG's reference pathway by orthology. The organism may not use every step.

[Reaction sequence 1]
1) Palmitoyl-CoA => trans-Hexadec-2-enoyl-CoA. Palmitoyl-CoA + FAD <=> trans-Hexadec-2-enoyl-CoA + FADH2 (R01279, EC 1.3.3.6, 1.3.8.7, 1.3.8.8). Catalysed by acyl-CoA oxidase: acox1 (121941856), acox3 (121962194); acyl-CoA dehydrogenase: acadm (121951897); long-chain-acyl-CoA dehydrogenase: acadl (121963024).
2) trans-Hexadec-2-enoyl-CoA <=> (S)-3-Hydroxyhexadecanoyl-CoA. (S)-3-Hydroxyhexadecanoyl-CoA <=> trans-Hexadec-2-enoyl-CoA + H2O (R04738, EC 4.2.1.17). Catalysed by enoyl-CoA hydratase: echs1 (121940664), echs1 (121954771); enoyl-CoA hydratase / 3-hydroxyacyl-CoA dehydrogenase / 3,2-trans-enoyl-CoA isomerase: ehhadh (121948720); enoyl-CoA hydratase / long-chain 3-hydroxyacyl-CoA dehydrogenase: hadhab (121953563), hadhaa (121955566).
3) (S)-3-Hydroxyhexadecanoyl-CoA <=> 3-Oxopalmitoyl-CoA. (S)-3-Hydroxyhexadecanoyl-CoA + NAD+ <=> 3-Oxopalmitoyl-CoA + NADH + H+ (R04737, EC 1.1.1.211, 1.1.1.35). Catalysed by enoyl-CoA hydratase / 3-hydroxyacyl-CoA dehydrogenase / 3,2-trans-enoyl-CoA isomerase: ehhadh; enoyl-CoA hydratase / long-chain 3-hydroxyacyl-CoA dehydrogenase: hadhab, hadhaa.
4) 3-Oxopalmitoyl-CoA <=> Tetradecanoyl-CoA + Acetyl-CoA. Tetradecanoyl-CoA + Acetyl-CoA <=> CoA + 3-Oxopalmitoyl-CoA (R03991, EC 2.3.1.16). Catalysed by acetyl-CoA acyltransferase 2: acaa2 (121944348); acetyl-CoA acyltransferase: hadhb (121955952); acetyl-CoA acyltransferase 1: acaa1 (121941572).
5) Tetradecanoyl-CoA => trans-Tetradec-2-enoyl-CoA. Tetradecanoyl-CoA + FAD <=> trans-Tetradec-2-enoyl-CoA + FADH2 (R03990, EC 1.3.3.6, 1.3.8.7, 1.3.8.8). Catalysed by acyl-CoA oxidase: acox1, acox3; acyl-CoA dehydrogenase: acadm; long-chain-acyl-CoA dehydrogenase: acadl.
6) trans-Tetradec-2-enoyl-CoA <=> (S)-3-Hydroxytetradecanoyl-CoA. (S)-3-Hydroxytetradecanoyl-CoA <=> trans-Tetradec-2-enoyl-CoA + H2O (R04740, EC 4.2.1.17). Catalysed by enoyl-CoA hydratase: echs1; enoyl-CoA hydratase / 3-hydroxyacyl-CoA dehydrogenase / 3,2-trans-enoyl-CoA isomerase: ehhadh; enoyl-CoA hydratase / long-chain 3-hydroxyacyl-CoA dehydrogenase: hadhab, hadhaa.
7) (S)-3-Hydroxytetradecanoyl-CoA <=> 3-Oxotetradecanoyl-CoA. (S)-3-Hydroxytetradecanoyl-CoA + NAD+ <=> 3-Oxotetradecanoyl-CoA + NADH (R04739, EC 1.1.1.211, 1.1.1.35). Catalysed by enoyl-CoA hydratase / 3-hydroxyacyl-CoA dehydrogenase / 3,2-trans-enoyl-CoA isomerase: ehhadh; enoyl-CoA hydratase / long-chain 3-hydroxyacyl-CoA dehydrogenase: hadhab, hadhaa.
8) 3-Oxotetradecanoyl-CoA <=> Lauroyl-CoA + Acetyl-CoA. Lauroyl-CoA + Acetyl-CoA <=> CoA + 3-Oxotetradecanoyl-CoA (R03858, EC 2.3.1.16). Catalysed by acetyl-CoA acyltransferase 2: acaa2; acetyl-CoA acyltransferase: hadhb; acetyl-CoA acyltransferase 1: acaa1.
9) Lauroyl-CoA => 2-trans-Dodecenoyl-CoA. Lauroyl-CoA + FAD <=> 2-trans-Dodecenoyl-CoA + FADH2 (R03857, EC 1.3.3.6, 1.3.8.7, 1.3.8.8). Catalysed by acyl-CoA oxidase: acox1, acox3; acyl-CoA dehydrogenase: acadm; long-chain-acyl-CoA dehydrogenase: acadl.
10) 2-trans-Dodecenoyl-CoA <=> (S)-3-Hydroxydodecanoyl-CoA. (S)-3-Hydroxydodecanoyl-CoA <=> 2-trans-Dodecenoyl-CoA + H2O (R04170, EC 4.2.1.17). Catalysed by enoyl-CoA hydratase: echs1; enoyl-CoA hydratase / 3-hydroxyacyl-CoA dehydrogenase / 3,2-trans-enoyl-CoA isomerase: ehhadh; enoyl-CoA hydratase / long-chain 3-hydroxyacyl-CoA dehydrogenase: hadhab, hadhaa.
11) (S)-3-Hydroxydodecanoyl-CoA <=> 3-Oxododecanoyl-CoA. (S)-3-Hydroxydodecanoyl-CoA + NAD+ <=> 3-Oxododecanoyl-CoA + NADH + H+ (R04741, EC 1.1.1.211, 1.1.1.35). Catalysed by enoyl-CoA hydratase / 3-hydroxyacyl-CoA dehydrogenase / 3,2-trans-enoyl-CoA isomerase: ehhadh; enoyl-CoA hydratase / long-chain 3-hydroxyacyl-CoA dehydrogenase: hadhab, hadhaa.
12) 3-Oxododecanoyl-CoA <=> Decanoyl-CoA + Acetyl-CoA. Decanoyl-CoA + Acetyl-CoA <=> CoA + 3-Oxododecanoyl-CoA (R04742, EC 2.3.1.16). Catalysed by acetyl-CoA acyltransferase 2: acaa2; acetyl-CoA acyltransferase: hadhb; acetyl-CoA acyltransferase 1: acaa1.
13) Decanoyl-CoA => trans-Dec-2-enoyl-CoA. Decanoyl-CoA + FAD <=> trans-Dec-2-enoyl-CoA + FADH2 (R04754, EC 1.3.3.6, 1.3.8.7, 1.3.8.8). Catalysed by acyl-CoA oxidase: acox1, acox3; acyl-CoA dehydrogenase: acadm; long-chain-acyl-CoA dehydrogenase: acadl.
14) trans-Dec-2-enoyl-CoA <=> (S)-Hydroxydecanoyl-CoA. (S)-Hydroxydecanoyl-CoA <=> trans-Dec-2-enoyl-CoA + H2O (R04744, EC 4.2.1.17). Catalysed by enoyl-CoA hydratase: echs1; enoyl-CoA hydratase / 3-hydroxyacyl-CoA dehydrogenase / 3,2-trans-enoyl-CoA isomerase: ehhadh; enoyl-CoA hydratase / long-chain 3-hydroxyacyl-CoA dehydrogenase: hadhab, hadhaa.
15) (S)-Hydroxydecanoyl-CoA <=> 3-Oxodecanoyl-CoA. (S)-Hydroxydecanoyl-CoA + NAD+ <=> 3-Oxodecanoyl-CoA + NADH + H+ (R04743, EC 1.1.1.211, 1.1.1.35). Catalysed by enoyl-CoA hydratase / 3-hydroxyacyl-CoA dehydrogenase / 3,2-trans-enoyl-CoA isomerase: ehhadh; enoyl-CoA hydratase / long-chain 3-hydroxyacyl-CoA dehydrogenase: hadhab, hadhaa.
16) 3-Oxodecanoyl-CoA <=> Octanoyl-CoA + Acetyl-CoA. Octanoyl-CoA + Acetyl-CoA <=> CoA + 3-Oxodecanoyl-CoA (R03778, EC 2.3.1.16). Catalysed by acetyl-CoA acyltransferase 2: acaa2; acetyl-CoA acyltransferase: hadhb; acetyl-CoA acyltransferase 1: acaa1.
17) Octanoyl-CoA => trans-Oct-2-enoyl-CoA. Octanoyl-CoA + FAD <=> trans-Oct-2-enoyl-CoA + FADH2 (R03777, EC 1.3.3.6, 1.3.8.7, 1.3.8.8). Catalysed by acyl-CoA oxidase: acox1, acox3; acyl-CoA dehydrogenase: acadm; long-chain-acyl-CoA dehydrogenase: acadl.
18) trans-Oct-2-enoyl-CoA <=> (S)-3-Hydroxyoctanoyl-CoA. (S)-3-Hydroxyoctanoyl-CoA <=> trans-Oct-2-enoyl-CoA + H2O (R04746, EC 4.2.1.17). Catalysed by enoyl-CoA hydratase: echs1; enoyl-CoA hydratase / 3-hydroxyacyl-CoA dehydrogenase / 3,2-trans-enoyl-CoA isomerase: ehhadh; enoyl-CoA hydratase / long-chain 3-hydroxyacyl-CoA dehydrogenase: hadhab, hadhaa.
19) (S)-3-Hydroxyoctanoyl-CoA <=> 3-Oxooctanoyl-CoA. (S)-3-Hydroxyoctanoyl-CoA + NAD+ <=> 3-Oxooctanoyl-CoA + NADH + H+ (R04745, EC 1.1.1.211, 1.1.1.35). Catalysed by enoyl-CoA hydratase / 3-hydroxyacyl-CoA dehydrogenase / 3,2-trans-enoyl-CoA isomerase: ehhadh; enoyl-CoA hydratase / long-chain 3-hydroxyacyl-CoA dehydrogenase: hadhab, hadhaa.
20) 3-Oxooctanoyl-CoA <=> Hexanoyl-CoA + Acetyl-CoA. Hexanoyl-CoA + Acetyl-CoA <=> CoA + 3-Oxooctanoyl-CoA (R04747, EC 2.3.1.16). Catalysed by acetyl-CoA acyltransferase 2: acaa2; acetyl-CoA acyltransferase: hadhb; acetyl-CoA acyltransferase 1: acaa1.
21) Hexanoyl-CoA => trans-Hex-2-enoyl-CoA. Hexanoyl-CoA + FAD <=> trans-Hex-2-enoyl-CoA + FADH2 (R04751, EC 1.3.3.6, 1.3.8.1, 1.3.8.5, 1.3.8.7, 1.3.8.8). Catalysed by acyl-CoA oxidase: acox1, acox3; butyryl-CoA dehydrogenase: acads (121959828), 121965722; acyl-CoA dehydrogenase: acadm; long-chain-acyl-CoA dehydrogenase: acadl; short-chain 2-methylacyl-CoA dehydrogenase: acadsb (121959173).
22) trans-Hex-2-enoyl-CoA <=> (S)-Hydroxyhexanoyl-CoA. (S)-Hydroxyhexanoyl-CoA <=> trans-Hex-2-enoyl-CoA + H2O (R04749, EC 4.2.1.17). Catalysed by enoyl-CoA hydratase: echs1; enoyl-CoA hydratase / 3-hydroxyacyl-CoA dehydrogenase / 3,2-trans-enoyl-CoA isomerase: ehhadh; enoyl-CoA hydratase / long-chain 3-hydroxyacyl-CoA dehydrogenase: hadhab, hadhaa.
23) (S)-Hydroxyhexanoyl-CoA <=> 3-Oxohexanoyl-CoA. (S)-Hydroxyhexanoyl-CoA + NAD+ <=> 3-Oxohexanoyl-CoA + NADH + H+ (R04748, EC 1.1.1.211, 1.1.1.35). Catalysed by enoyl-CoA hydratase / 3-hydroxyacyl-CoA dehydrogenase / 3,2-trans-enoyl-CoA isomerase: ehhadh; enoyl-CoA hydratase / long-chain 3-hydroxyacyl-CoA dehydrogenase: hadhab, hadhaa.
24) 3-Oxohexanoyl-CoA <=> Butanoyl-CoA + Acetyl-CoA. Acetyl-CoA + Butanoyl-CoA <=> CoA + 3-Oxohexanoyl-CoA (R01177, EC 2.3.1.16, 2.3.1.9). Catalysed by acetyl-CoA C-acetyltransferase: acat1 (121952834), acat2 (121955839); acetyl-CoA acyltransferase 2: acaa2; acetyl-CoA acyltransferase: hadhb; acetyl-CoA acyltransferase 1: acaa1.
25) Butanoyl-CoA => Crotonoyl-CoA. Butanoyl-CoA + FAD <=> FADH2 + Crotonoyl-CoA (R01175, EC 1.3.3.6, 1.3.8.1, 1.3.8.7). Catalysed by acyl-CoA oxidase: acox1, acox3; butyryl-CoA dehydrogenase: acads, 121965722; acyl-CoA dehydrogenase: acadm; short-chain 2-methylacyl-CoA dehydrogenase: acadsb.
26) Crotonoyl-CoA <=> (S)-3-Hydroxybutanoyl-CoA. (S)-3-Hydroxybutanoyl-CoA <=> Crotonoyl-CoA + H2O (R03026, EC 4.2.1.17). Catalysed by enoyl-CoA hydratase: echs1; enoyl-CoA hydratase / 3-hydroxyacyl-CoA dehydrogenase / 3,2-trans-enoyl-CoA isomerase: ehhadh; enoyl-CoA hydratase / long-chain 3-hydroxyacyl-CoA dehydrogenase: hadhab, hadhaa.
27) (S)-3-Hydroxybutanoyl-CoA <=> Acetoacetyl-CoA. (S)-3-Hydroxybutanoyl-CoA + NAD+ <=> Acetoacetyl-CoA + NADH + H+ (R01975, EC 1.1.1.35). Catalysed by enoyl-CoA hydratase / 3-hydroxyacyl-CoA dehydrogenase / 3,2-trans-enoyl-CoA isomerase: ehhadh.
28) Acetoacetyl-CoA <=> Acetyl-CoA. 2 Acetyl-CoA <=> CoA + Acetoacetyl-CoA (R00238, EC 2.3.1.16, 2.3.1.9). Catalysed by acetyl-CoA C-acetyltransferase: acat1, acat2; acetyl-CoA acyltransferase 2: acaa2; acetyl-CoA acyltransferase: hadhb; acetyl-CoA acyltransferase 1: acaa1.

[Further reactions]
* Hexadecanoic acid <=> Palmitoyl-CoA. ATP + Hexadecanoic acid + CoA <=> AMP + Palmitoyl-CoA + Diphosphate (R01280, EC 6.2.1.3). Catalysed by long-chain-fatty-acid---CoA ligase: acsl1a (121941715), acsl3a (121943564), acsl2 (121944413), 121947904, acsl4a (121948281), acsl3b (121951243), acsl6 (121952740), acsl5 (121958548); long-chain-fatty-acid---CoA ligase: acsbg2 (121941023), 121944967, acsbg1 (121949741).
* L-Palmitoylcarnitine => Palmitoyl-CoA. Palmitoyl-CoA + L-Carnitine <=> CoA + L-Palmitoylcarnitine (R01923, EC 2.3.1.21). Catalysed by carnitine O-palmitoyltransferase 1, liver isoform: cpt1b (121950010), cpt1ab (121950678), cpt1a2b (121957221), 121958481; carnitine O-palmitoyltransferase 2: cpt2 (121941017).
* Glutaryl-CoA => Crotonoyl-CoA. Glutaryl-CoA + FAD <=> FADH2 + Crotonoyl-CoA + CO2 (R02487, EC 1.3.8.6). Catalysed by glutaryl-CoA dehydrogenase: gcdha (121942115), 121957217.
* cis,cis-3,6-Dodecadienoyl-CoA <=> trans,cis-Lauro-2,6-dienoyl-CoA (R04756, EC 5.3.3.8). Catalysed by enoyl-CoA hydratase / 3-hydroxyacyl-CoA dehydrogenase / 3,2-trans-enoyl-CoA isomerase: ehhadh; Delta3-Delta2-enoyl-CoA isomerase: 121956830, eci1 (121957276); Delta3-Delta2-enoyl-CoA isomerase: eci2 (121960405).
* Primary alcohol <=> Aldehyde. Primary alcohol + NAD+ <=> Aldehyde + NADH + H+ (R00623, EC 1.1.1.1). Catalysed by S-(hydroxymethyl)glutathione dehydrogenase / alcohol dehydrogenase: 121947984, 121948215, 121953396, 121953486, 121953487, 121953506, 121953632, 121953643, 121953889.
* Aldehyde <=> Fatty acid. Aldehyde + NAD+ + H2O <=> Fatty acid + NADH + H+ (R00631, EC 1.2.1.3). Catalysed by aldehyde dehydrogenase (NAD+): aldh3a2a (121943307), 121943398, 121945102, aldh3a2b (121952880); aldehyde dehydrogenase family 9 member A1: 121941337, aldh9a1b (121951599); aldehyde dehydrogenase family 7 member A1: aldh7a1 (121966268).
* Fatty acid => omega-Hydroxy fatty acid. Fatty acid + Oxygen + [Reduced NADPH---hemoprotein reductase] <=> omega-Hydroxy fatty acid + [Oxidized NADPH---hemoprotein reductase] + H2O (R01348, EC 1.14.14.80). Catalysed by long-chain fatty acid omega-monooxygenase: cyp2u1 (121963477).

The pathway described above: Fatty acid degradation - Plectropomus leopardus (leopard coralgrouper)
KEGG pathway plep00071
Class: Metabolism > Lipid metabolism

[Modules complete in this genome]
* beta-Oxidation, acyl-CoA synthesis (M00086)
* beta-Oxidation (M00087)
